Organism: Kaistella chaponensis. Proteins placed by automatic annotation (unreviewed entries).

Member: tRNA (guanine(46)-N(7))-methyltransferase (EC 2.1.1.33). Genes: trmB (SAMN05421789_102155, A0A1N7JK25)
  guanosine(46) in tRNA + S-adenosyl-L-methionine = N(7)-methylguanosine(46) in tRNA + S-adenosyl-L-homocysteine [RHEA:42708]

Pathway: N(7)-methylguanine-tRNA biosynthesis (trna modification) in Kaistella chaponensis.
